Glyoxylate and dicarboxylate metabolism in unclassified Clostridiales Family XIII. Incertae Sedis (metagenomic species pangenome msp_1840)
Subsystem of Gut microbiome atlas model msp_1840, a genome-scale metabolic model of unclassified Clostridiales Family XIII. Incertae Sedis (metagenomic species pangenome msp_1840). It holds 7 reactions.
The model file names no subsystems; reactions are grouped by the subsystem or pathway that their identifiers have in BiGG, VMH, KEGG or MetaCyc, so a group may be only a fragment of its pathway.

1. Formate:NAD+ oxidoreductase (rxn00371), EC 1.2.1.2
   NAD + Formate -> NADH + CO2  (cytosol)

2. glycine synthase (rxn00908), EC 2.1.2.10
   NAD + Glycine + Tetrahydrofolate <-> NADH + CO2 + NH3 + 5-10-Methylenetetrahydrofolate  (cytosol)

3. glycolaldehyde:NAD+ oxidoreductase (rxn00979), EC 1.2.1.21
   H2O + NAD + Glycolaldehyde -> NADH + 2 H+ + Glycolate  (cytosol)

4. (S)-2-Hydroxy-acid:oxygen 2-oxidoreductase (rxn00333), EC 1.1.3.15
   O2 + Glycolate -> H2O2 + Glyoxalate  (cytosol)

5. Glycolate:NAD+ oxidoreductase (rxn00512), EC 1.1.1.26, 1.1.1.29
   NADH + Glyoxalate + H+ -> NAD + Glycolate  (cytosol)

6. 2-Phosphoglycolate phosphohydrolase (rxn00980), EC 3.1.3.18
   H2O + 2-Phosphoglycolate -> Phosphate + H+ + Glycolate  (cytosol)

7. L-Glutamate:ferredoxin oxidoreductase (transaminating) (rxn12822), EC 1.4.7.1
   2-Oxoglutarate + L-Glutamine + 2 H+ + 2 Reducedferredoxin -> 2 L-Glutamate + 2 Oxidizedferredoxin  (cytosol)